L-kynurenine degradation in Amycolatopsis vastitatis

Class: Amino-acid degradation. Proteins placed by automatic annotation (unreviewed entries).

Sub-pathway: L-alanine and anthranilate from L-kynurenine
Step 1 of 1: kynureninase (EC 3.7.1.3). Genes: CF165_11205 (A0A229TCI6)
  L-kynurenine + H2O = anthranilate + L-alanine + H(+) [RHEA:16813]
  3-hydroxy-L-kynurenine + H2O = 3-hydroxyanthranilate + L-alanine + H(+) [RHEA:25143]
